# Biotin metabolism - Pseudoalteromonas sp. MT33b
KEGG pathway psmb00780
Organism: Pseudoalteromonas sp. MT33b (Prokaryotes > Bacteria > other Gammaproteobacteria > Pseudoalteromonas)
Genes are placed on KEGG's reference pathway by orthology. The organism may not use every step.
Class: Metabolism > Metabolism of cofactors and vitamins

Biotin (vitamin H or vitamin B7) is the essential cofactor of biotin-dependent carboxylases, such as pyruvate carboxylase and acetyl-CoA carboxylase. Mammals cannot synthesize biotin, while in bacteria, fungi, and plants it is synthesized from pimelate thioester through different pathways. In E. coli and many organisms, pimelate thioester is derived from malonyl-ACP. The pathway starts with the methylation to malonyl-ACP methyl ester, followed by the fatty acid chain elongation cycle to form pimeloyl-ACP methyl ester, which is then demethylated to form pimeloyl-ACP. Pimeloyl-ACP is converted to biotin through the final four steps in the biotin bicyclic ring assembly, which are conserved among biotin-producing organisms. In B. subtilis, biotin is derived from pimeloyl-ACP formed by oxidative cleavage of long-chain acyl-ACPs. Some bacteria synthesize biotin from pimeloyl-CoA derived from pimelate. Biotin is covalently attached to biotin-dependent carboxylase by biotin protein ligase, also known as holocarboxylase synthase in mammals, to form an active holocarboxylase. After degradation of the biotinylated carboxylase into biocytin, it is further degraded by biotinidase to release free biotin, which is recycled in holocarboxylase synthesis. Biotin is catabolized by beta-oxidation of the valeric acid side chain or oxidation of sulfur in the heterocyclic ring.

Biotin biosynthesis, pimeloyl-ACP/CoA => biotin (module M00123, complete in this genome):
Step 1: Pimeloyl-[acyl-carrier protein] => 8-Amino-7-oxononanoate. Pimeloyl-[acyl-carrier protein] + L-Alanine <=> 8-Amino-7-oxononanoate + Acyl-carrier protein + CO2 (R10124, EC 2.3.1.47). Catalysed by 8-amino-7-oxononanoate synthase: H3302_08200.
Step 2: New starting compound: Pimeloyl-CoA => 8-Amino-7-oxononanoate. Pimeloyl-CoA + L-Alanine <=> 8-Amino-7-oxononanoate + CoA + CO2 (R03210, EC 2.3.1.47). Catalysed by 8-amino-7-oxononanoate synthase: H3302_08200.
Step 3: 8-Amino-7-oxononanoate => 7,8-Diaminononanoate. S-Adenosyl-L-methionine + 8-Amino-7-oxononanoate <=> S-Adenosyl-4-methylthio-2-oxobutanoate + 7,8-Diaminononanoate (R03231, EC 2.6.1.62). Catalysed by adenosylmethionine---8-amino-7-oxononanoate aminotransferase: bioA (H3302_08210).
Step 4: 7,8-Diaminononanoate => Dethiobiotin. ATP + 7,8-Diaminononanoate + CO2 <=> ADP + Orthophosphate + Dethiobiotin (R03182, EC 6.3.3.3). Catalysed by dethiobiotin synthetase: bioD (H3302_08190).
Step 5: Dethiobiotin => Biotin. Dethiobiotin + Sulfur donor + 2 S-Adenosyl-L-methionine + 2 e- + 2 H+ <=> Biotin + 2 L-Methionine + 2 5'-Deoxyadenosine (R01078, EC 2.8.1.6). Catalysed by biotin synthase: bioB (H3302_08205).

Pimeloyl-ACP biosynthesis, BioC-BioH pathway, malonyl-ACP => pimeloyl-ACP (module M00572, partly present):
Step 1: Malonyl-[acyl-carrier protein] => Malonyl-[acp] methyl ester. S-Adenosyl-L-methionine + Malonyl-[acyl-carrier protein] <=> S-Adenosyl-L-homocysteine + Malonyl-[acp] methyl ester (R09543, EC 2.1.1.197). Catalysed by malonyl-CoA O-methyltransferase: H3302_08195.
Step 2: Malonyl-[acp] methyl ester => 3-Ketoglutaryl-[acp] methyl ester. Malonyl-[acp] methyl ester + Malonyl-[acyl-carrier protein] <=> 3-Ketoglutaryl-[acp] methyl ester + CO2 + Acyl-carrier protein (R10115, EC 2.3.1.179, 2.3.1.41). Catalysed by 3-oxoacyl-[acyl-carrier-protein] synthase I: fabB (H3302_10290), H3302_18805; 3-oxoacyl-[acyl-carrier-protein] synthase II: fabF (H3302_08860), H3302_18820.
Step 3: 3-Ketoglutaryl-[acp] methyl ester => 3-Hydroxyglutaryl-[acp] methyl ester. 3-Ketoglutaryl-[acp] methyl ester + NADPH + H+ <=> 3-Hydroxyglutaryl-[acp] methyl ester + NADP+ (R10116, EC 1.1.1.100). Catalysed by 3-oxoacyl-[acyl-carrier protein] reductase: H3302_07690, fabG (H3302_08870), fabG (H3302_18815).
Step 4: 3-Hydroxyglutaryl-[acp] methyl ester => Enoylglutaryl-[acp] methyl ester. 3-Hydroxyglutaryl-[acp] methyl ester <=> Enoylglutaryl-[acp] methyl ester + H2O (R10117, EC 4.2.1.59). Catalysed by 3-hydroxyacyl-[acyl-carrier-protein] dehydratase: fabZ (H3302_05315).
Step 5: Enoylglutaryl-[acp] methyl ester => Glutaryl-[acp] methyl ester. Reaction R10118. No gene is listed for this step.
Step 6: Glutaryl-[acp] methyl ester => 3-Ketopimeloyl-[acp] methyl ester. Glutaryl-[acp] methyl ester + Malonyl-[acyl-carrier protein] <=> 3-Ketopimeloyl-[acp] methyl ester + CO2 + Acyl-carrier protein (R10119, EC 2.3.1.179, 2.3.1.41). Catalysed by 3-oxoacyl-[acyl-carrier-protein] synthase I: fabB, H3302_18805; 3-oxoacyl-[acyl-carrier-protein] synthase II: fabF, H3302_18820.
Step 7: 3-Ketopimeloyl-[acp] methyl ester => 3-Hydroxypimeloyl-[acp] methyl ester. 3-Ketopimeloyl-[acp] methyl ester + NADPH + H+ <=> 3-Hydroxypimeloyl-[acp] methyl ester + NADP+ (R10120, EC 1.1.1.100). Catalysed by 3-oxoacyl-[acyl-carrier protein] reductase: H3302_07690, fabG.
Step 8: 3-Hydroxypimeloyl-[acp] methyl ester => Enoylpimeloyl-[acp] methyl ester. 3-Hydroxypimeloyl-[acp] methyl ester <=> Enoylpimeloyl-[acp] methyl ester + H2O (R10121, EC 4.2.1.59). Catalysed by 3-hydroxyacyl-[acyl-carrier-protein] dehydratase: fabZ.
Step 9: Enoylpimeloyl-[acp] methyl ester => Pimeloyl-[acyl-carrier protein] methyl ester. Reaction R10122. No gene is listed for this step.
Step 10: Pimeloyl-[acyl-carrier protein] methyl ester => Pimeloyl-[acyl-carrier protein]. Pimeloyl-[acyl-carrier protein] methyl ester + H2O <=> Pimeloyl-[acyl-carrier protein] + Methanol (R09725, EC 3.1.1.85). Catalysed by pimeloyl-[acyl-carrier protein] methyl ester esterase: bioH (H3302_14980).

Further reactions:
* 8-Amino-7-(carboxyamino)nonanoate => Dethiobiotin. 8-Amino-7-(carboxyamino)nonanoate + ATP <=> Dethiobiotin + ADP + Orthophosphate (R12934, EC 6.3.3.3). Catalysed by dethiobiotin synthetase: bioD.
* Biotin => Biotinyl-5'-AMP. ATP + Biotin <=> Diphosphate + Biotinyl-5'-AMP (R01074, EC 6.3.4.15). Catalysed by BirA family transcriptional regulator, biotin operon repressor / biotin---[acetyl-CoA-carboxylase] ligase: birA (H3302_15325).
* Biotinyl-5'-AMP => Holo-[carboxylase]. Biotinyl-5'-AMP + Apo-[carboxylase] <=> AMP + Holo-[carboxylase] (R05145, EC 6.3.4.15). Catalysed by BirA family transcriptional regulator, biotin operon repressor / biotin---[acetyl-CoA-carboxylase] ligase: birA.

Compounds on the reference map, across all species:
L-Lysine; Urea; Biotin; 7,8-Diaminononanoate; Pimeloyl-CoA; 8-Amino-7-oxononanoate; Malonyl-[acyl-carrier protein]; Biotinyl-CoA; Dethiobiotin; Pimelate; Biocytin; Biotinyl-5'-AMP; Holo-[carboxylase]; Malonyl-[acp] methyl ester; Pimeloyl-[acyl-carrier protein]; Pimeloyl-[acyl-carrier protein] methyl ester; 3-Ketoglutaryl-[acp] methyl ester; 3-Hydroxyglutaryl-[acp] methyl ester; Enoylglutaryl-[acp] methyl ester; Glutaryl-[acp] methyl ester; 3-Ketopimeloyl-[acp] methyl ester; 3-Hydroxypimeloyl-[acp] methyl ester; Enoylpimeloyl-[acp] methyl ester; Bisnorbiotin; Tetranorbiotin; Biotin sulfoxide; Biotin sulfone; Long-chain acyl-[acyl-carrier protein]; 8-Amino-7-(carboxyamino)nonanoate

Modules complete in this genome:
* Biotin biosynthesis, pimeloyl-ACP/CoA => biotin (M00123)

Related pathways:
* Fatty acid biosynthesis; Lysine degradation
